Propanoate degradation in Ramlibacter tataouinensis

Class: Organic acid metabolism. Proteins placed by automatic annotation (unreviewed entries).

Member: aconitate hydratase (EC 4.2.1.3); 2-methylisocitrate dehydratase (EC 4.2.1.99). Genes: UC35_03145 (A0A127JPU7)
  citrate = D-threo-isocitrate [RHEA:10336]
  (2S,3R)-3-hydroxybutane-1,2,3-tricarboxylate = 2-methyl-cis-aconitate + H2O [RHEA:17941]
